# A6HWM1
Organism: Rattus norvegicus (translated from human by orthology)
Identifier: A6HWM1

Regulation collected from pathway and interaction resources:
Creb1 (Cyclic AMP-responsive element-binding protein 1) activates A6HWM1 [SPIKE; PMID 20864035]
A0A0G2JSI8 regulates transcription of A6HWM1 [HTRIdb; PMID 20610535]
Foxp3 regulates transcription of A6HWM1 [HTRIdb; PMID 20554955]
Binding partners, no direction known: A0A8I5YBW4 [HPRD, SPIKE; PMID 16169070]; A6KH05 [HPRD, SPIKE; PMID 16169070]; F1M6V8 [HPRD, SPIKE; PMID 16169070]; Trim46 [HPRD, SPIKE; PMID 16169070]; Ugdh [HPRD, SPIKE; PMID 16169070]